Organism: Mixta gaviniae. Proteins placed by automatic annotation (unreviewed entries).

Sub-pathway: glycine from L-serine
Step 1 of 1: glycine hydroxymethyltransferase (EC 2.1.2.1). Genes: glyA (C2E15_16000, A0A2L0IIT7)
  (6R)-5,10-methylene-5,6,7,8-tetrahydrofolate + glycine + H2O = (6S)-5,6,7,8-tetrahydrofolate + L-serine [RHEA:15481]

Pathway: glycine biosynthesis (amino-acid biosynthesis) in Mixta gaviniae.
